MapMan bin: Protein modification > phosphorylation > protein tyrosine phosphatase (PTP) superfamily > PTP phosphatase (LMW)
Species: Zoysia japonica ssp. nagirizaki
Database: MapMan bin assignment (PLAZA 5.0)
Identifier: 18.4.24.2
Parent bin: Protein modification > phosphorylation > protein tyrosine phosphatase (PTP) superfamily

Genes assigned to this bin (1):
- Zjn_sc00015.1.g07800.1.sm.mkhc
